L-lysine biosynthesis via DAP pathway in Candida dubliniensis CD36

Class: Amino-acid biosynthesis. Proteins placed by automatic annotation (unreviewed entries).

Sub-pathway: (S)-tetrahydrodipicolinate from L-aspartate
Step 2 of 4: aspartate-semialdehyde dehydrogenase (EC 1.2.1.11). Genes: Cd36_17220 (B9WAT0)
  L-aspartate 4-semialdehyde + phosphate + NADP(+) = 4-phospho-L-aspartate + NADPH + H(+) [RHEA:24284]
